One subsystem of EMBL GEMs Rubellimicrobium mesophilum DSM 19309, a genome-scale metabolic model of Rubellimicrobium mesophilum DSM 19309: 3 reactions and 6 genes.
The model file names no subsystems; reactions are grouped by the subsystem or pathway that their identifiers have in BiGG, VMH, KEGG or MetaCyc, so a group may be only a fragment of its pathway.

1. Alcohol dehydrogenase  glycerol  NADP, EC 1.1.1.72
   D-Glyceraldehyde + H+ + Nicotinamide adenine dinucleotide phosphate - reduced -> Glycerol + Nicotinamide adenine dinucleotide phosphate  (cytosol)
   Genes: WP_037277417.1 or WP_037278230.1

2. Dihydroxyacetone kinase, EC 2.7.1.29
   ATP + Dihydroxyacetone -> ADP + Dihydroxyacetone phosphate + H+  (cytosol)
   Genes: WP_037278157.1 or WP_037278248.1

3. D-Glyceraldehyde dehydrogenase, EC 1.2.1.3
   D-Glyceraldehyde + H2O + Nicotinamide adenine dinucleotide -> (R)-Glycerate + 2 H+ + Nicotinamide adenine dinucleotide - reduced  (cytosol)
   Genes: WP_037278801.1 or WP_037280246.1

Subsystem: Glycerolipid metabolism